L-phenylalanine biosynthesis in Marinococcus halophilus

Class: Amino-acid biosynthesis. Proteins placed by automatic annotation (unreviewed entries).

Sub-pathway: phenylpyruvate from prephenate
Step 1 of 1: prephenate dehydratase (EC 4.2.1.51). Genes: pheA (MHA01_17310, A0A510Y621)
  prephenate + H(+) = 3-phenylpyruvate + CO2 + H2O [RHEA:21648]
